Bacterial secretion system - Francisella adeliensis
KEGG pathway fad03070
Organism: Francisella adeliensis (Prokaryotes > Bacteria > other Gammaproteobacteria > Francisella)
Derived from the reference map by orthology, which does not show that the pathway is active here.
Class: Environmental Information Processing > Membrane transport

Gram-negative bacteria secrete a wide range of proteins whose functions include biogenesis of organelles, such as pilli and flagella, nutrient acquisition, virulence, and efflux of drugs and other toxins. Six distinct secretion systems have been shown to mediate protein export through the inner and outer membranes of Gram-negative bacteria. These pathways are highly conserved throughout the Gram-negative bacterial species. In Gram-positive bacteria, secreted proteins are commonly translocated across the single membrane by the Sec pathway or the two-arginine (Tat) pathway.

## Genes
CDH04_09055: hypothetical protein [K12340]
CDH04_08570: hypothetical protein [K11003]
CDH04_08575: type I secretion system permease/ATPase [K11004]
secD (CDH04_07340): protein translocase subunit SecD [K03072]
secF (CDH04_07335): protein translocase subunit SecF [K03074]
CDH04_01950: preprotein translocase subunit SecE [K03073]
CDH04_08970: preprotein translocase subunit SecG [K03075]
CDH04_00735: preprotein translocase subunit SecY [K03076]
yajC (CDH04_07345): preprotein translocase subunit YajC [K03210]
CDH04_01220: membrane protein insertase YidC [K03217]
CDH04_04165: preprotein translocase subunit SecA [K03070; EC 7.4.2.8]
CDH04_08515: signal recognition particle-docking protein FtsY [K03110]
CDH04_00960: protein-export chaperone SecB [K03071]
CDH04_07360: protein-export chaperone SecB [K03071]
CDH04_05790: signal recognition particle protein [K03106; EC 3.6.5.4]
